Organism: Acer truncatum
Source: MapMan bin assignment (PLAZA 5.0)

Subunit 1 (1):
Atru.chr3.911

Subunit 2 (1):
Atru.chr11.1223

MapMan bin: RNA biosynthesis > DNA-dependent RNA polymerase (Pol) complexes > Pol II catalytic components
Identifier: 15.1.2
Parent bin: RNA biosynthesis > DNA-dependent RNA polymerase (Pol) complexes
Child terms with annotated genes: RNA biosynthesis > DNA-dependent RNA polymerase (Pol) complexes > Pol II catalytic components > subunit 1 (1); RNA biosynthesis > DNA-dependent RNA polymerase (Pol) complexes > Pol II catalytic components > subunit 2 (1)
